UDP-alpha-D-xylose biosynthesis in Sporisorium scitamineum

Class: Nucleotide-sugar biosynthesis. Proteins placed by automatic annotation (unreviewed entries).

Sub-pathway: UDP-alpha-D-xylose from UDP-alpha-D-glucuronate
Step 1 of 1: UDP-glucuronate decarboxylase (EC 4.1.1.35). Genes: SSCI39920.1 (A0A0F7RY54)
  UDP-alpha-D-glucuronate + H(+) = UDP-alpha-D-xylose + CO2 [RHEA:23916]
